# cimetidine pharmacokinetics pathway

Organism: Heterocephalus glaber
Source: Rat Genome Database Pathway Ontology annotations
Evidence codes: ISO sequence orthology

The pathway of processing - absorption, distribution, metabolism or elimination - of cimetidine. Genetic variations can cause differences in the response of the organism to the drug.

Genes annotated directly (1):
- Hrh2 (histamine receptor H2): ISO from SMPDB

Identifier: PW:0002111
Parent terms: is a cimetidine drug pathway
